Tyrosine, Tryptophan, and Phenylalanine Metabolism in Spongiibacter tropicus DSM 19543
Subsystem of EMBL GEMs Spongiibacter tropicus DSM 19543, a genome-scale metabolic model of Spongiibacter tropicus DSM 19543. It holds 19 reactions and 22 genes.
The model file names no subsystems; reactions are grouped by the subsystem or pathway that their identifiers have in BiGG, VMH, KEGG or MetaCyc, so a group may be only a fragment of its pathway.

1. 3-deoxy-D-arabino-heptulosonate 7-phosphate synthetase, EC 2.5.1.54
   D-Erythrose 4-phosphate + H2O + Phosphoenolpyruvate → 2-Dehydro-3-deoxy-D-arabino-heptonate 7-phosphate + Phosphate  (cytosol)
   Genes: G411_RS0100475 [WP_022957201_1] or WP_051151238.1

2. 3-dehydroquinate synthase, EC 4.2.3.4
   2-Dehydro-3-deoxy-D-arabino-heptonate 7-phosphate → 3-Dehydroquinate + Phosphate  (cytosol)
   Genes: aroB [WP_022958428_1]

3. 3-dehydroquinate dehydratase, irreversible, EC 4.2.1.10
   3-Dehydroquinate → 3-Dehydroshikimate + H2O  (cytosol)
   Genes: aroQ [WP_022957956_1]

4. Shikimate dehydrogenase, EC 1.1.1.282
   3-Dehydroshikimate + H+ + NADPH ⇌ NADP+ + Shikimate  (cytosol)
   Genes: aroE [WP_022958884_1]

5. Shikimate kinase, EC 2.7.1.71
   ATP + Shikimate → ADP + H+ + Shikimate 5-phosphate  (cytosol)
   Genes: G411_RS0105210 [WP_022958121_1] or aroK [WP_022958429_1]

6. 3-phosphoshikimate 1-carboxyvinyltransferase, EC 2.5.1.19
   Phosphoenolpyruvate + Shikimate 5-phosphate ⇌ 5-O-(1-Carboxyvinyl)-3-phosphoshikimate + Phosphate  (cytosol)

7. Chorismate synthase, EC 4.2.3.5
   5-O-(1-Carboxyvinyl)-3-phosphoshikimate → Chorismate + Phosphate  (cytosol)
   Genes: aroC [WP_022957367_1]

8. Anthranilate synthase, EC 4.1.3.27
   Chorismate + L-Glutamine → Anthranilate + L-Glutamate + H+ + Pyruvate  (cytosol)
   Genes: G411_RS0111865 [WP_022959430_1] or G411_RS0111870 [WP_022959431_1] or WP_037508652.1 or (G411_RS0111855 [WP_022959428_1] and G411_RS0111865 [WP_022959430_1]) or (G411_RS0111865 [WP_022959430_1] and G411_RS0111870 [WP_022959431_1])

9. Anthranilate phosphoribosyltransferase, EC 2.4.2.18
   Anthranilate + 5-Phospho-alpha-D-ribose 1-diphosphate → Diphosphate + N-(5-Phospho-D-ribosyl)anthranilate  (cytosol)
   Genes: G411_RS0100975 [WP_022957298_1] or G411_RS0111865 [WP_022959430_1] or G411_RS0111870 [WP_022959431_1] or trpD [WP_028968383_1]

10. Phosphoribosylanthranilate isomerase (irreversible), EC 5.3.1.24
   N-(5-Phospho-D-ribosyl)anthranilate → 1-(2-Carboxyphenylamino)-1-deoxy-D-ribulose 5-phosphate  (cytosol)
   Genes: G411_RS0101785 [WP_022957453_1]

11. Indole-3-glycerol-phosphate synthase, EC 4.1.1.48
   1-(2-Carboxyphenylamino)-1-deoxy-D-ribulose 5-phosphate + H+ → C'-(3-Indolyl)-glycerol 3-phosphate + CO2 + H2O  (cytosol)
   Genes: trpC [WP_022959426_1]

12. Tryptophan synthase (indoleglycerol phosphate), EC 4.2.1.20
   C'-(3-Indolyl)-glycerol 3-phosphate → Glyceraldehyde 3-phosphate + Indole  (cytosol)
   Genes: trpA [WP_022957451_1]

13. Tryptophanase (L-tryptophan), EC 4.1.99.1
   H2O + L-Tryptophan ⇌ Indole + Ammonium + Pyruvate  (cytosol)

14. Phenylalanine transaminase, EC 2.6.1.9
   2-Oxoglutarate + L-Phenylalanine ⇌ L-Glutamate + Phenylpyruvate  (cytosol)
   Genes: G411_RS0110120 [WP_022959086_1] or hisC [WP_022959736_1] or G411_RS0115625 [WP_022960155_1] or G411_RS0115600 [WP_051151356_1]

15. Tyrosine transaminase, EC 2.6.1.1, 2.6.1.5, 2.6.1.57
   2-Oxoglutarate + L-Tyrosine ⇌ 3-(4-Hydroxyphenyl)pyruvate + L-Glutamate  (cytosol)
   Genes: hisC [WP_022959736_1] or G411_RS0115625 [WP_022960155_1] or G411_RS0115600 [WP_051151356_1]

16. Chorismate mutase, EC 5.4.99.5
   Chorismate → Prephenate  (cytosol)
   Genes: pheA [WP_022959737_1]

17. Prephenate dehydrogenase, EC 1.3.1.12
   NAD+ + Prephenate → 3-(4-Hydroxyphenyl)pyruvate + CO2 + NADH  (cytosol)

18. Prephenate dehydratase, EC 4.2.1.91
   H+ + Prephenate → CO2 + H2O + Phenylpyruvate  (cytosol)
   Genes: pheA [WP_022959737_1]

19. Indole 3 pyruvate decarboxylase, EC 4.1.1.74
   H+ + Indolepyruvate ⇌ CO2 + Indole 3 acetaldehyde  (cytosol)

Genes: G411_RS0100975, G411_RS0111865, G411_RS0111870, trpD, WP_037508652.1, G411_RS0111855, pheA, aroC, G411_RS0100475, WP_051151238.1, aroB, aroQ, trpC, G411_RS0110120, hisC, G411_RS0115625, G411_RS0115600, G411_RS0101785, aroE, G411_RS0105210, aroK, trpA